Vesicle trafficking > post-Golgi trafficking > vesicle tethering > RAB-GTPase activities > E-class RAB GTPase
Brassica oleracea, MapMan bin assignment (PLAZA 5.0)

Identifier: 22.3.4.1.5
Parent bin: Vesicle trafficking > post-Golgi trafficking > vesicle tethering > RAB-GTPase activities

Genes assigned to this bin (8):
- BolC2t07307H
- BolC3t12709H
- BolC3t19000H
- BolC4t25462H
- BolC5t34472H
- BolC6t37346H
- BolC8t50497H
- BolC9t58103H
